Fatty Acid Oxidation (Hexanoate) (PW383581)

Organism: Escherichia coli str. K-12 substr. MG1655
Category: Metabolic
Propagated by homology from PW001019

Reactions among these elements:
1. Hexanoyl-CoA + Hydrogen Ion + an oxidized electron-transfer flavoprotein  => Reduced electron-transfer flavoprotein + (2E)-Hexenoyl-CoA

Genes in the diagram:
ICJKHHIM_00131, pilN, ICJKHHIM_00139, mlrA, noc

Compounds and other labels in the diagram:
(2E)-Hexenoyl-CoA; 3-Hydroxyhexanoyl-CoA; 3-Oxohexanoyl-CoA; Acetyl-CoA; Adenosine monophosphate; Adenosine triphosphate; an oxidized electron-transfer flavoprotein ; Butyryl-CoA; Caproic acid; Coenzyme A; Fatty acid; Hexanoyl-CoA; Hydrogen Ion; NAD; NADH; Protein; Reduced electron-transfer flavoprotein; Water

Summary:
Fatty acid oxidation is also known as beta-oxidation. Fatty acids are an important energy source because they are anhydrous and can be reduced. Fatty acids are good sources of energy as they yield more energy than carbohydrates. The fatty acid oxidation pathway degrades fatty acids into acetyl-CoA under anaerobic and aerobic conditions. Enzymes of this pathway can process short and long chain fatty acids. The first step in the pathway is the conversion of acyl-CoA to enoyl-CoA. The pathway continues in a cycle, each turn removing two carbon atoms from the input acyl-CoA to produce acetyl-CoA. Each turn also produces NADH.